A KEGG organism pathway
Organism: Owariibacterium komagatae (Prokaryotes > Bacteria > Clostridia > Owariibacterium)
The steps and any description are KEGG's general ones. This genome's genes are matched to them by orthology.
Only part of this genome's gene assignments is listed here.

Genes
pnp (Ruko_12730): polyribonucleotide nucleotidyltransferase [K00962; EC 2.7.7.8]
ruvC (Ruko_32550): crossover junction endodeoxyribonuclease RuvC [K01159; EC 3.1.21.10]
dnaB (Ruko_05010): replicative DNA helicase [K02314; EC 5.6.2.3]
polA (Ruko_13690): DNA polymerase I [K02335; EC 2.7.7.7]
dnaN (Ruko_20030): DNA polymerase III subunit beta [K02338; EC 2.7.7.7]
holA (Ruko_05500): DNA polymerase III subunit delta [K02340; EC 2.7.7.7]
Ruko_00710: hypothetical protein [K02343; EC 2.7.7.7]
ssb (Ruko_33230): single-strand DNA-binding protein [K03111]
Ruko_20200: SMC family ATPase [K03546]
ruvB (Ruko_32570): holliday junction DNA helicase RuvB [K03551; EC 5.6.2.4]
recA (Ruko_10040): recombination protein RecA [K03553]
Ruko_33500: ATP-dependent RecD-like DNA helicase [K03581; EC 3.1.11.5]
recO (Ruko_03780): DNA repair protein RecO (recombination protein O) [K03584]
recF (Ruko_20050): DNA replication and repair protein RecF [K03629]
recN (Ruko_03150): DNA repair protein RecN (Recombination protein N) [K03631]
recG_1 (Ruko_01300): ATP-dependent DNA helicase RecG [K03655; EC 5.6.2.4]
recG_2 (Ruko_13070): ATP-dependent DNA helicase RecG [K03655; EC 5.6.2.4]
pcrA_1 (Ruko_00570): ATP-dependent DNA helicase UvrD/PcrA/SRS2 [K03657; EC 5.6.2.4]
pcrA_2 (Ruko_02420): ATP-dependent DNA helicase UvrD/PcrA/SRS2 [K03657; EC 5.6.2.4]
priA (Ruko_04420): primosomal protein N' (replication factor Y) (superfamily II helicase) [K04066; EC 5.6.2.4]
Ruko_33700: hypothetical protein [K07462; EC 3.1.-.-]
addA (Ruko_34250): ATP-dependent helicase/nuclease subunit A [K16898; EC 5.6.2.4, 3.1.-.-]
addB (Ruko_34240): ATP-dependent helicase/nuclease subunit B [K16899; EC 5.6.2.4, 3.1.-.-]

Name of this pathway: Homologous recombination - Owariibacterium komagatae
KEGG pathway oko03440
Class: Genetic Information Processing > Replication and repair
